Phospholipid metabolism in Sphingopyxis alaskensis RB2256

Class: Lipid metabolism. Proteins placed by automatic annotation (unreviewed entries).

Member: acyl phosphate:glycerol-3-phosphate acyltransferase (EC 2.3.1.275). Genes: plsY (Sala_1208, Q1GTU8)
  an acyl phosphate + sn-glycerol 3-phosphate = a 1-acyl-sn-glycero-3-phosphate + phosphate [RHEA:34075]
